EMBL GEMs Brachybacterium phenoliresistens W13A50: Pentose and glucuronate interconversions
Organism: Brachybacterium phenoliresistens W13A50
3 reactions and 2 genes.
The model file names no subsystems; reactions are grouped by the subsystem or pathway that their identifiers have in BiGG, VMH, KEGG or MetaCyc, so a group may be only a fragment of its pathway.

- 2 H2O + Alpha-L-Arabinan (3 subunits) => 3 L-Arabinose in the extracellular space. Alpha-N-arabinofuranosidase, encoded by WP_051486522.1.
- H+ [extracellular space] + Ribitol [extracellular space] => H+ [cytosol] + Ribitol [cytosol]. Ribitol transport in via proton symporter, encoded by WP_084148225.1.
- NAD+ + Ribitol <=> H+ + NADH + D-Ribulose in the cytosol. Ribitol dehydrogenase (EC 1.1.1.56), no gene assigned.